Organism: Xylanimonas protaetiae. Proteins placed by automatic annotation (unreviewed entries).

Other members. Genes: ET471_09170 (A0A4P6F4F6)

Pathway: xylan degradation (glycan degradation) in Xylanimonas protaetiae.
